Gut microbiome atlas model msp_0188: Histidine metabolism
Organism: Erysipelatoclostridium sp1 (metagenomic species pangenome msp_0188)
12 reactions.
The model file names no subsystems; reactions are grouped by the subsystem or pathway that their identifiers have in BiGG, VMH, KEGG or MetaCyc, so a group may be only a fragment of its pathway.

reaction | equation | compartment | EC | gene rule | PMID
rxn00789: 1-(5-Phospho-D-ribosyl)-ATP:pyrophosphate phosphoribosyl-transferase | ATP + PRPP -> PPi + Phosphoribosyl-ATP | cytosol | 2.4.2.17 | - | -
rxn02834: Phosphoribosyl-ATP pyrophosphohydrolase | H2O + Phosphoribosyl-ATP -> PPi + Phosphoribosyl-AMP | cytosol | 3.6.1.31 | - | -
rxn02835: 1-(5-phospho-D-ribosyl)-AMP 1,6-hydrolase | H2O + Phosphoribosyl-AMP <-> phosphoribosylformiminoaicar-phosphate | cytosol | 3.5.4.19 | - | -
rxn03175: N-(5'-Phospho-D-ribosylformimino)-5-amino-1- | phosphoribosylformiminoaicar-phosphate <-> phosphoribulosylformimino-AICAR-phosphate | cytosol | 5.3.1.16 | - | -
rxn03135: Imidazole-glycerol-3-phosphate synthase | L-Glutamine + phosphoribulosylformimino-AICAR-phosphate -> L-Glutamate + H+ + D-erythro-imidazol-glycerol-phosphate + AICAR | cytosol | 2.4.2.-, 4.1.3.-, 4.3.2.10 | - | -
rxn02320: 5-Amino-2-oxopentanoate:2-oxoglutarate aminotransferase | 2-Oxoglutarate + L-histidinol-phosphate <-> L-Glutamate + imidazole acetol-phosphate | cytosol | 2.6.1.9 | - | -
rxn02473: D-erythro-1-(Imidazol-4-yl)glycerol 3-phosphate hydro-lyase | D-erythro-imidazol-glycerol-phosphate -> H2O + imidazole acetol-phosphate | cytosol | 4.2.1.19 | - | -
rxn00864: L-Histidine:beta-alanine ligase (AMP-forming) | ATP + beta-Alanine + L-Histidine -> PPi + AMP + Carnosine | cytosol | 6.3.2.11 | - | -
rxn01642: 4-imidazolone-5-propanoate amidohydrolase | H2O + 4-Imidazolone-5-propanoate -> N-Formimino-L-glutamate | cytosol | 3.5.2.7 | - | -
rxn02085: 4,5-Dihydro-4-oxo-5-imidazolepropanoate hydro-lyase | 4-Imidazolone-5-propanoate -> H2O + Urocanate | cytosol | 4.2.1.49 | - | -
rxn02160: L-Histidinol-phosphate phosphohydrolase | H2O + L-histidinol-phosphate -> Phosphate + H+ + L-Histidinol | cytosol | 3.1.3.15 | - | -
rxn02352: N(pai)-Methyl-L-histidine:beta-alanine ligase (AMP-forming) | ATP + beta-Alanine + 1-Methylhistidine -> PPi + AMP + Anserine | cytosol | 3.4.13.20, 6.3.2.11 | - | -